N(7)-methylguanine-tRNA biosynthesis in Streptomyces himalayensis subsp. aureolus

Class: tRNA modification. Proteins placed by automatic annotation (unreviewed entries).

Member: tRNA (guanine(46)-N(7))-methyltransferase (EC 2.1.1.33). Genes: trmB (H1V43_36100, A0A7W2D8C7)
  guanosine(46) in tRNA + S-adenosyl-L-methionine = N(7)-methylguanosine(46) in tRNA + S-adenosyl-L-homocysteine [RHEA:42708]
